A KEGG organism pathway
Organism: Ixodes scapularis (black-legged tick) (Eukaryotes > Animals > other Arthropods > Chelicerates)
Genes are placed on KEGG's reference pathway by orthology. The organism may not use every step.

[Interactions and regulation (reference wiring, genes placed by orthology)]
* Tace activates N.
* N is linked to Su(H) via Notch intracellular domain.
* Su(H) binds Bx42.
* pen-2 activates N.
* Gcn5 activates Su(H).
* The complex of 8031957 [HDAC1_2] + CtBP inhibits Su(H).
* The complex of 8031957 [HDAC1_2] + 8030507 [GRO]/8038033 [GRO] inhibits Su(H).
* 8031957 [HDAC1_2] inhibits Su(H).
* Atx-1 inhibits Su(H).

[Genes]
* N (115326785): neurogenic locus Notch protein [K02599]
* Su(H) (8033907): recombining binding protein suppressor of hairless [K06053]
* Tace (120835932): ADAM 17-like protease isoform X1 [K06059; EC 3.4.24.86]
* pen-2 (8026448): gamma-secretase subunit PEN-2 [K06170]
* Gcn5 (8031667): histone acetyltransferase KAT2A [K06062; EC 2.3.1.48]
* Bx42 (8037611): SNW domain-containing protein 1 [K06063]
* CtBP (8032830): C-terminal-binding protein isoform X1 [K04496; EC 1.1.1.428]
* 8030507: transducin-like enhancer protein 4 isoform X1 [K04497]
* 8038033: transducin-like enhancer protein 4 isoform X1 [K04497]
* 8031957: histone deacetylase 1 isoform X2 [K06067; EC 3.5.1.98]
* Atx-1 (8023958): ataxin-1 [K23616]

The pathway described above: Notch signaling pathway - Ixodes scapularis (black-legged tick)
KEGG pathway isc04330
Class: Environmental Information Processing > Signal transduction
